FAD biosynthesis in Lutibacter profundi

Class: Cofactor biosynthesis. Proteins placed by automatic annotation (unreviewed entries).

Sub-pathway: FAD from FMN
Step 1 of 1: FAD synthase (EC 2.7.7.2); riboflavin kinase (EC 2.7.1.26). Genes: Lupro_07650 (A0A0X8G6R7)
  FMN + ATP + H(+) = FAD + diphosphate [RHEA:17237]
  riboflavin + ATP = FMN + ADP + H(+) [RHEA:14357]
